Cellular respiration > tricarboxylic acid cycle
Spirodela polyrhiza, MapMan bin assignment (PLAZA 5.0)

Identifier: 2.3
Parent bin: Cellular respiration
Child terms with annotated genes: Cellular respiration > tricarboxylic acid cycle > citrate synthase (1); Cellular respiration > tricarboxylic acid cycle > aconitase (3); Cellular respiration > tricarboxylic acid cycle > isocitrate dehydrogenase heterodimer (3); Cellular respiration > tricarboxylic acid cycle > 2-oxoglutarate dehydrogenase complex (5); Cellular respiration > tricarboxylic acid cycle > succinyl-CoA ligase heterodimer (2); Cellular respiration > tricarboxylic acid cycle > succinate dehydrogenase complex (10); Cellular respiration > tricarboxylic acid cycle > fumarase (1); Cellular respiration > tricarboxylic acid cycle > mitochondrial NAD-dependent malate dehydrogenase (2); Cellular respiration > tricarboxylic acid cycle > mitochondrial NAD-dependent malic enzyme (2)

Cellular respiration > tricarboxylic acid cycle > citrate synthase (1):
Spipo5G0015300

Cellular respiration > tricarboxylic acid cycle > aconitase (3):
Spipo14G0049300, Spipo17G0027400, Spipo11G0040400

Cellular respiration > tricarboxylic acid cycle > isocitrate dehydrogenase heterodimer (3):
Spipo13G0009600, Spipo6G0021000, Spipo9G0041500

Cellular respiration > tricarboxylic acid cycle > 2-oxoglutarate dehydrogenase complex (5):
Spipo27G0004900 Spipo27G0004800 Spipo29G0021700 Spipo23G0024100 Spipo6G0029900

Cellular respiration > tricarboxylic acid cycle > succinyl-CoA ligase heterodimer (2):
Spipo1G0005900, Spipo1G0045100

Cellular respiration > tricarboxylic acid cycle > succinate dehydrogenase complex (10):
Spipo0G0041500, Spipo26G0016700, Spipo2G0104200, Spipo3G0102100, Spipo4G0064400, Spipo4G0079000, Spipo5G0067100, Spipo7G0038300, Spipo7G0064200, Spipo9G0067900

Cellular respiration > tricarboxylic acid cycle > fumarase (1):
Spipo3G0029500

Cellular respiration > tricarboxylic acid cycle > mitochondrial NAD-dependent malate dehydrogenase (2):
- Spipo26G0020300
- Spipo14G0023600

Cellular respiration > tricarboxylic acid cycle > mitochondrial NAD-dependent malic enzyme (2):
Spipo1G0035400 Spipo5G0057800
